A KEGG organism pathway
Organism: Oryx dammah (scimitar-horned oryx) (Eukaryotes > Animals > Mammals > Artiodactyla)
Projected from a reference pathway through KEGG orthologs, so not all of it need apply to this organism.

Interactions and regulation (reference wiring, genes placed by orthology)
  EGF activates EGFR group (EGFR, PDGFRA, PDGFRB, KIT, INSR).
  EGFR group activates GRB2, SHC1 group (SHC1, SHC2, SHC3, SHC4), GAB1/GAB2, PTPN11/120880615 [PTPN11] and PIK3CB group (PIK3CB, PIK3CA, PIK3CD, PIK3R2, PIK3R1, 120856226 [PIK3R1_2_3]).
  SHC1 group activates SOS1/SOS2.
  SOS1/SOS2 activates HRAS group (HRAS, KRAS, NRAS, MRAS, RRAS, RRAS2).
  HRAS group activates RALGDS.
  RALGDS activates RALA/RALB.
  RALA/RALB activates PLD2/PLD1.
  PLD2/PLD1 activates Phosphatidate.
  Phosphatidate activates MTOR, SPHK1/SPHK2, RAF1 and PIP5K1A/PIP5K1C/PIP5K1B.
  RAF1 activates MAP2K1/MAP2K2/120860906 [MAP2K1] by phosphorylation.
  MAP2K1/MAP2K2/120860906 [MAP2K1] activates MAPK1/MAPK3/120882996 [ERK] by phosphorylation.
  SPHK1/SPHK2 activates Sphingosine 1-phosphate.
  PIP5K1A/PIP5K1C/PIP5K1B activates 1-Phosphatidyl-D-myo-inositol 4,5-bisphosphate.
  1-Phosphatidyl-D-myo-inositol 4,5-bisphosphate activates PLD2/PLD1.
  GRB2 activates SOS1/SOS2.
  PTPN11/120880615 [PTPN11] activates SOS1/SOS2.
  GAB1/GAB2 activates SOS1/SOS2.
  PIK3CB group activates Phosphatidylinositol-3,4,5-trisphosphate.
  Phosphatidylinositol-3,4,5-trisphosphate activates AKT2/AKT1/AKT3, ARF1 group (ARF1, ARF6, 120866985 [ARF1_2], 120878159 [ARF1_2]) and RHOA.
  AKT2/AKT1/AKT3 inhibits TSC1/TSC2 by phosphorylation.
  TSC1/TSC2 inhibits RHEB.
  RHEB activates MTOR.
  RHOA activates PLD2/PLD1.
  ARF1 group activates PLD2/PLD1.
  PDGFA group (PDGFA, PDGFB, PDGFC, PDGFD) activates EGFR group.
  KITLG activates EGFR group.
  INS activates EGFR group.
  PLCG1/PLCG2 activates D-myo-Inositol 1,4,5-trisphosphate and Diacylglycerol.
  Diacylglycerol activates PRKCA.
  PRKCA activates PLD2/PLD1.
  F2 activates AGTR1 group (AGTR1, GRM1, GRM2, GRM3, GRM4, GRM5, GRM6, GRM7, GRM8, AVPR1A, AVPR1B, AVPR2, LPAR1, LPAR2, LPAR3, LPAR4, LPAR5, LPAR6, PTGFR, CXCR1, 120852599 [F2R], 120860948 [F2R], 120854388 [CXCR2]).
  AGTR1 group indirectly activates PLCB2 group (PLCB2, PLCB4, PLCB1, PLCB3).
  AGTR1 group activates GNA12, GNA13 and 120869377 [GNAS]/120869379 [GNAS].
  GNA12 activates 120860357 [PTK2B]/120866066 [PTK2B].
  120860357 [PTK2B]/120866066 [PTK2B] activates RHOA.
  PLCB2 group activates Diacylglycerol.
  120869377 [GNAS]/120869379 [GNAS] activates ADCY1 group (ADCY1, ADCY2, ADCY3, ADCY4, ADCY5, ADCY7, ADCY8, ADCY9, 120858160 [ADCY6], 120861292 [ADCY6]).
  ADCY1 group activates 3',5'-Cyclic AMP.
  3',5'-Cyclic AMP activates RAPGEF4.
  RAPGEF4 activates RRAS/RRAS2.
  RRAS/RRAS2 activates PLD2/PLD1.
  GNA13 activates PIK3CG/PIK3R5/PIK3R6.
  PIK3CG/PIK3R5/PIK3R6 activates Phosphatidylinositol-3,4,5-trisphosphate.
  Phosphatidylinositol-3,4,5-trisphosphate activates CYTH3 group (CYTH3, CYTH1, CYTH2, 120858555 [CYTH], 120861179 [CYTH]).
  CYTH3 group activates ARF1/120866985 [ARF1_2]/120878159 [ARF1_2].
  ARF1/120866985 [ARF1_2]/120878159 [ARF1_2] activates PLD2/PLD1.
  AGT activates AGTR1 group.
  FCER1A/MS4A2/FCER1G activates FYN and SYK.
  FYN activates GAB2 by phosphorylation.
  GAB2 activates PIK3CB group.
  SYK activates GAB2 by phosphorylation.
  120868596 [AVP] activates AGTR1 group.
  Prostaglandin F2alpha activates AGTR1 group.
  1-Acyl-sn-glycerol 3-phosphate activates AGTR1 group.
  L-Glutamate activates AGTR1 group.
  CXCL8 activates AGTR1 group.

Genes
  PIP5K1A (120855884): phosphatidylinositol 4-phosphate 5-kinase type-1 alpha isoform X1 [K00889; EC 2.7.1.68]
  PIP5K1C (120864809): phosphatidylinositol 4-phosphate 5-kinase type-1 gamma isoform X1 [K00889; EC 2.7.1.68]
  PIP5K1B (120869690): phosphatidylinositol 4-phosphate 5-kinase type-1 beta isoform X1 [K00889; EC 2.7.1.68]
  DGKD (120856467): diacylglycerol kinase delta isoform X1 [K00901; EC 2.7.1.107]
  DGKA (120857420): diacylglycerol kinase alpha isoform X1 [K00901; EC 2.7.1.107]
  DGKQ (120861852): diacylglycerol kinase theta [K00901; EC 2.7.1.107]
  DGKE (120866498): diacylglycerol kinase epsilon [K00901; EC 2.7.1.107]
  DGKG (120872350): diacylglycerol kinase gamma isoform X1 [K00901; EC 2.7.1.107]
  DGKZ (120876930): diacylglycerol kinase zeta isoform X1 [K00901; EC 2.7.1.107]
  DGKI (120877625): diacylglycerol kinase iota [K00901; EC 2.7.1.107]
  DGKB (120878027): diacylglycerol kinase beta [K00901; EC 2.7.1.107]
  DGKK (120881640): diacylglycerol kinase kappa [K00901; EC 2.7.1.107]
  DGKH (120883181): diacylglycerol kinase eta isoform X1 [K00901; EC 2.7.1.107]
  PIK3CB (120857849): phosphatidylinositol 4,5-bisphosphate 3-kinase catalytic subunit beta isoform [K00922; EC 2.7.1.153]
  PIK3CA (120871400): phosphatidylinositol 4,5-bisphosphate 3-kinase catalytic subunit alpha isoform [K00922; EC 2.7.1.153]
  PIK3CD (120880186): phosphatidylinositol 4,5-bisphosphate 3-kinase catalytic subunit delta isoform isoform X1 [K00922; EC 2.7.1.153]
  PLPP3 (120856089): phospholipid phosphatase 3 isoform X1 [K01080; EC 3.1.3.4, 3.1.3.113, 3.1.3.114, 3.1.3.115]
  PLPP2 (120863745): phospholipid phosphatase 2 isoform X1 [K01080; EC 3.1.3.4, 3.1.3.113, 3.1.3.114, 3.1.3.115]
  PLPP1 (120879519): phospholipid phosphatase 1 isoform X1 [K01080; EC 3.1.3.4, 3.1.3.113, 3.1.3.114, 3.1.3.115]
  PLD2 (120866109): phospholipase D2 isoform X1 [K01115; EC 3.1.4.4]
  PLD1 (120869461): phospholipase D1 isoform X1 [K01115; EC 3.1.4.4]
  PLCG1 (120869330): 1-phosphatidylinositol 4,5-bisphosphate phosphodiesterase gamma-1 isoform X1 [K01116; EC 3.1.4.11]
  F2 (120876939): prothrombin [K01313; EC 3.4.21.5]
  DNM1 (120852043): dynamin-1 isoform X1 [K01528; EC 3.6.5.5]
  DNM3 (120880246): dynamin-3 isoform X1 [K01528; EC 3.6.5.5]
  120856226: phosphatidylinositol 3-kinase regulatory subunit gamma [K02649]
  PIK3R2 (120864210): phosphatidylinositol 3-kinase regulatory subunit beta isoform X1 [K02649]
  PIK3R1 (120879604): phosphatidylinositol 3-kinase regulatory subunit alpha isoform X1 [K02649]
  PRKCA (120866588): protein kinase C alpha type isoform X1 [K02677; EC 2.7.11.13]
  HRAS (120874214): GTPase HRas isoform X1 [K02833]
  SOS1 (120851694): son of sevenless homolog 1 isoform X1 [K03099]
  SOS2 (120853124): son of sevenless homolog 2 [K03099]
  120852599: proteinase-activated receptor 1-like [K03914]
  120860948: proteinase-activated receptor 1 [K03914]
  AGTR1 (120858385): type-1 angiotensin II receptor [K04166]
  CXCR1 (120854387): C-X-C chemokine receptor type 1 [K04175]
  AVPR1A (120857536): vasopressin V1a receptor isoform X1 [K04226]
  AVPR1B (120879944): vasopressin V1b receptor [K04227]
  AVPR2 (120881830): arginine vasopressin receptor 2 [K04228]
  PTGFR (120856966): prostaglandin F2-alpha receptor [K04262]
  LPAR6 (120883043): lysophosphatidic acid receptor 6 [K04273]
  LPAR4 (120881936): lysophosphatidic acid receptor 4 [K04275]
  LPAR1 (120862540): lysophosphatidic acid receptor 1 [K04289]
  LPAR2 (120864308): lysophosphatidic acid receptor 2 [K04291]
  LPAR3 (120856938): lysophosphatidic acid receptor 3 [K04294]
  GNA12 (120882944): guanine nucleotide-binding protein subunit alpha-12 [K04346]
  RAPGEF4 (120854931): rap guanine nucleotide exchange factor 4 isoform X1 [K04351]
  EGF (120862277): LOW QUALITY PROTEIN: pro-epidermal growth factor [K04357]
  PDGFA (120882986): platelet-derived growth factor subunit A [K04359]
  EGFR (120867903): epidermal growth factor receptor [K04361; EC 2.7.10.1]
  PDGFRA (120862113): platelet-derived growth factor receptor alpha [K04363; EC 2.7.10.1]
  GRB2 (120866765): growth factor receptor-bound protein 2 [K04364]
  RAF1 (120868108): RAF proto-oncogene serine/threonine-protein kinase isoform X1 [K04366; EC 2.7.11.1]
  MAP2K1 (120852527): dual specificity mitogen-activated protein kinase kinase 1 isoform X1 [K04368; EC 2.7.12.2]
  120860906: dual specificity mitogen-activated protein kinase kinase 1 isoform X1 [K04368; EC 2.7.12.2]
  MAP2K2 (120864821): dual specificity mitogen-activated protein kinase kinase 2 isoform X1 [K04369; EC 2.7.12.2]
  MAPK1 (120871418): mitogen-activated protein kinase 1 [K04371; EC 2.7.11.24]
  MAPK3 (120876943): mitogen-activated protein kinase 3 [K04371; EC 2.7.11.24]
  120882996: mitogen-activated protein kinase 1-like [K04371; EC 2.7.11.24]
  AKT2 (120872394): RAC-beta serine/threonine-protein kinase isoform X1 [K04456; EC 2.7.11.1]
  AKT1 (120875130): RAC-alpha serine/threonine-protein kinase [K04456; EC 2.7.11.1]
  AKT3 (120880303): RAC-gamma serine/threonine-protein kinase isoform X1 [K04456; EC 2.7.11.1]
  RHOA (120868267): transforming protein RhoA [K04513]
  INS (120874170): insulin [K04526]
  INSR (120863920): insulin receptor isoform X1 [K04527; EC 2.7.10.1]
  GRM1 (120862584): metabotropic glutamate receptor 1 isoform X1 [K04603]
  GRM5 (120874853): metabotropic glutamate receptor 5 [K04604]
  GRM2 (120868328): metabotropic glutamate receptor 2 [K04605]
  GRM3 (120878107): metabotropic glutamate receptor 3 [K04606]
  GRM4 (120869818): metabotropic glutamate receptor 4 [K04607]
  GRM6 (120864658): metabotropic glutamate receptor 6 [K04608]
  GRM7 (120867648): metabotropic glutamate receptor 7 [K04609]
  GRM8 (120877310): metabotropic glutamate receptor 8 [K04610]
  120869377: guanine nucleotide-binding protein G(s) subunit alpha isoforms XLas isoform X1 [K04632]
  120869379: neuroendocrine secretory protein 55 [K04632]
  GNA13 (120866595): guanine nucleotide-binding protein subunit alpha-13 [K04639]
  SPHK1 (120866745): sphingosine kinase 1 isoform X1 [K04718; EC 2.7.1.91]
  SPHK2 (120872180): sphingosine kinase 2 isoform X1 [K04718; EC 2.7.1.91]
  120854388: C-X-C chemokine receptor type 2 [K05050]
  PDGFRB (120863403): platelet-derived growth factor receptor beta isoform X1 [K05089; EC 2.7.10.1]
  KIT (120862129): mast/stem cell growth factor receptor Kit isoform X1 [K05091; EC 2.7.10.1]
  120868596: arginine vasopressin [K05242]
  PDGFC (120871511): platelet-derived growth factor C isoform X1 [K05450]
  PDGFD (120876152): platelet-derived growth factor D isoform X1 [K05450]
  KITLG (120858407): kit ligand isoform X1 [K05461]
  FYN (120862488): tyrosine-protein kinase Fyn isoform X1 [K05703; EC 2.7.10.2]
  SYK (120867678): tyrosine-protein kinase SYK isoform X1 [K05855; EC 2.7.10.2]
  PLCB2 (120853216): 1-phosphatidylinositol 4,5-bisphosphate phosphodiesterase beta-2 isoform X1 [K05858; EC 3.1.4.11]
  PLCB4 (120869193): 1-phosphatidylinositol 4,5-bisphosphate phosphodiesterase beta-4 isoform X1 [K05858; EC 3.1.4.11]
  PLCB1 (120869195): 1-phosphatidylinositol 4,5-bisphosphate phosphodiesterase beta-1 isoform X1 [K05858; EC 3.1.4.11]
  PLCB3 (120874626): 1-phosphatidylinositol 4,5-bisphosphate phosphodiesterase beta-3 [K05858; EC 3.1.4.11]
  PLCG2 (120873247): 1-phosphatidylinositol 4,5-bisphosphate phosphodiesterase gamma-2 [K05859; EC 3.1.4.11]
  120860357: protein-tyrosine kinase 2-beta isoform X1 [K05871; EC 2.7.10.2]
  120866066: protein-tyrosine kinase 2-beta isoform X1 [K05871; EC 2.7.10.2]
  SHC1 (120855734): SHC-transforming protein 1 [K06279]
  MTOR (120880214): serine/threonine-protein kinase mTOR [K07203; EC 2.7.11.1]
  TSC1 (120852124): hamartin isoform X1 [K07206]
  TSC2 (120873306): tuberin isoform X1 [K07207]
  RHEB (120877946): GTP-binding protein Rheb [K07208]
  PTPN11 (120871132): tyrosine-protein phosphatase non-receptor type 11 isoform X1 [K07293; EC 3.1.3.48]
  120880615: tyrosine-protein phosphatase non-receptor type 11-like isoform X1 [K07293; EC 3.1.3.48]
  KRAS (120858492): GTPase KRas isoform X1 [K07827]
  NRAS (120856043): GTPase NRas [K07828]
  RRAS (120872127): Ras-related protein R-Ras [K07829]
  RRAS2 (120876431): ras-related protein R-Ras2 [K07830]
  MRAS (120857831): Ras-related protein M-Ras [K07831]
  RALA (120877262): ras-related protein Ral-A [K07834]
  RALB (120854715): ras-related protein Ral-B isoform X1 [K07835]
  ARF1 (120864332): ADP-ribosylation factor 1 [K07937]
  120866985: ADP-ribosylation factor 2 [K07937]
  120878159: ADP-ribosylation factor 2-like [K07937]
  ARF6 (120853137): ADP-ribosylation factor 6 [K07941]
  FCER1G (120855545): high affinity immunoglobulin epsilon receptor subunit gamma [K07983]
  ADCY1 (120877473): adenylate cyclase type 1 [K08041; EC 4.6.1.1]
  ADCY2 (120879368): adenylate cyclase type 2 [K08042; EC 4.6.1.1]
  ADCY3 (120851596): adenylate cyclase type 3 isoform X1 [K08043; EC 4.6.1.1]
  ADCY4 (120853482): adenylate cyclase type 4 [K08044; EC 4.6.1.1]
  ADCY5 (120870754): adenylate cyclase type 5 [K08045; EC 4.6.1.1]
  120858160: adenylate cyclase 6 [K08046; EC 4.6.1.1]
  120861292: adenylate cyclase 6 [K08046; EC 4.6.1.1]
  ADCY7 (120872811): adenylate cyclase type 7 isoform X1 [K08047; EC 4.6.1.1]
  ADCY8 (120878868): adenylate cyclase type 8 isoform X1 [K08048; EC 4.6.1.1]
  ADCY9 (120874335): adenylate cyclase type 9 [K08049; EC 4.6.1.1]
  FCER1A (120855608): high affinity immunoglobulin epsilon receptor subunit alpha [K08089]
  MS4A2 (120877133): high affinity immunoglobulin epsilon receptor subunit beta [K08090]
  GAB2 (120874270): GRB2-associated-binding protein 2 [K08091]
  LPAR5 (120858724): lysophosphatidic acid receptor 5 [K08390]
  RALGDS (120852130): ral guanine nucleotide dissociation stimulator [K08732]
  GAB1 (120870896): GRB2-associated-binding protein 1 [K09593]
  AGT (120865479): angiotensinogen [K09821]
  CXCL8 (120861430): interleukin-8 [K10030]
  AGPAT2 (120852156): 1-acyl-sn-glycerol-3-phosphate acyltransferase beta [K13509; EC 2.3.1.51]
  AGPAT1 (120870589): 1-acyl-sn-glycerol-3-phosphate acyltransferase alpha isoform X1 [K13509; EC 2.3.1.51]
  AGPAT4 (120862826): 1-acyl-sn-glycerol-3-phosphate acyltransferase delta [K13523; EC 2.3.1.51, 2.3.1.-]
  AGPAT3 (120883019): 1-acyl-sn-glycerol-3-phosphate acyltransferase gamma [K13523; EC 2.3.1.51, 2.3.1.-]
  PLA2G4F (120853166): cytosolic phospholipase A2 zeta isoform X1 [K16342; EC 3.1.1.4]
  PLA2G4E (120853167): cytosolic phospholipase A2 epsilon [K16342; EC 3.1.1.4]
  PLA2G4B (120853172): cytosolic phospholipase A2 beta isoform X1 [K16342; EC 3.1.1.4]
  PLA2G4D (120853656): cytosolic phospholipase A2 delta [K16342; EC 3.1.1.4]
  PLA2G4A (120880448): cytosolic phospholipase A2 [K16342; EC 3.1.1.4]
  PDGFB (120857626): platelet-derived growth factor subunit B isoform X1 [K17386]
  SHC2 (120864498): SHC-transforming protein 2 [K17447]
  SHC3 (120861915): SHC-transforming protein 3 [K17448]
  SHC4 (120852962): SHC-transforming protein 4 [K17449]
  CYTH3 (120856119): cytohesin-3 [K18441]
  120858555: cytohesin-4 isoform X1 [K18441]
  120861179: cytohesin-4 isoform X1 [K18441]
  CYTH1 (120866817): cytohesin-1 isoform X1 [K18441]
  CYTH2 (120872192): cytohesin-2 isoform X1 [K18441]
  AGPAT5 (120865823): 1-acyl-sn-glycerol-3-phosphate acyltransferase epsilon isoform X1 [K19007; EC 2.3.1.51]
  PIK3CG (120878175): phosphatidylinositol 4,5-bisphosphate 3-kinase catalytic subunit gamma isoform [K21289; EC 2.7.1.153]
  PIK3R5 (120865992): phosphoinositide 3-kinase regulatory subunit 5 isoform X1 [K21290]
  PIK3R6 (120865994): phosphoinositide 3-kinase regulatory subunit 6 [K21290]
  DNM2 (120863958): dynamin-2 isoform X1 [K23484; EC 3.6.5.5]

This pathway is Phospholipase D signaling pathway - Oryx dammah (scimitar-horned oryx).
KEGG pathway oda04072
Class: Environmental Information Processing > Signal transduction
